FAD biosynthesis in Corynebacterium kalinowskii

Class: Cofactor biosynthesis. Proteins placed by automatic annotation (unreviewed entries).

Sub-pathway: FAD from FMN
Step 1 of 1: FAD synthase (EC 2.7.7.2); riboflavin kinase (EC 2.7.1.26). Genes: ribF (CKALI_06925, A0A6B8VRK4)
  FMN + ATP + H(+) = FAD + diphosphate [RHEA:17237]
  riboflavin + ATP = FMN + ADP + H(+) [RHEA:14357]
